hypoglycin biosynthesis

Organism: Zea mays CML103
Source: MaizeGDB_E2P2_CML103 E2P2 pathway table (computationally predicted pathway/genome database)

Reaction steps:
1. L-threonine => (Z)-2-aminobutenoate + H2O (RXN-15122)
   no enzyme is linked to this step in the database
2. (Z)-2-aminobutenoate => 2-iminobutanoate (RXN-15121; spontaneous)
3. 2-iminobutanoate + H2O => 2-oxobutanoate + ammonium (EC 3.5.99.10; RXN-15123; spontaneous)
   enzyme: 2-iminobutanoate/2-iminopropanoate deaminase, encoded by Zm00021ab328350
4. 2-oxobutanoate => 5-hydroxy-2-oxopentanoate (RXN-9167)
   no enzyme is linked to this step in the database
5. 5-hydroxy-2-oxopentanoate => 2-oxopent-4-enoate + H2O (RXN-9168)
   no enzyme is linked to this step in the database
6. 2-oxopent-4-enoate + an oxidized electron carrier => 2-oxopenta-3,4-dienoate + a reduced two electron carrier (EC 1; RXN-9169)
   no enzyme is linked to this step in the database
7. 2-oxopenta-3,4-dienoate => 2-oxohexa-4,5-cyclopropyl-5-enoate (RXN-9170)
   no enzyme is linked to this step in the database
8. 2-oxohexa-4,5-cyclopropyl-5-enoate + acetyl-CoA + H2O => H+ + 3-hydroxy-3-carboxy-4,5-cyclopropylhex-5-enoate + coenzyme A (EC 2.3.3.-; RXN-9171)
   no enzyme is linked to this step in the database
9. 3-hydroxy-3-carboxy-4,5-cyclopropylhex-5-enoate => 2-hydroxy-3-carboxy-4,5-cyclopropylhex-5-enoate (EC 5.4.4.-; RXN-9172)
   no enzyme is linked to this step in the database
10. 2-hydroxy-3-carboxy-4,5-cyclopropylhex-5-enoate + an oxidized electron carrier => 2-oxo-3-carboxy-4,5-cyclopropylhex-5-enoate + a reduced two electron carrier (EC 1.1.-.-; RXN-9173)
   no enzyme is linked to this step in the database
11. H+ + 2-oxo-3-carboxy-4,5-cyclopropylhex-5-enoate => beta-methylenecyclopropyl pyruvate + CO2 (EC 4.1.1.-; RXN-9174)
   no enzyme is linked to this step in the database
12. beta-methylenecyclopropyl pyruvate + L-alanine <=> hypoglycin A + pyruvate (EC 2.6.1.-; RXN-9175)
   no enzyme is linked to this step in the database
13. glutathione + hypoglycin A => hypoglycin B + L-cysteinylglycine (EC 2.3.2.2; RXN-9157)
   enzyme: gamma-glutamyltransferase, encoded by Zm00021ab081290, Zm00021ab118630, Zm00021ab303080, Zm00021ab341850
14. 2-oxohexa-4,5-cyclopropyl-5-enoate + an aminated amino group donor <=> L-α-(methylenecyclopropyl)-glycine + a deaminated amino group donor (EC 2.6.1.-; RXN-9189)
   no enzyme is linked to this step in the database
   follows step 7

Genes (5): Zm00021ab328350, Zm00021ab081290, Zm00021ab118630, Zm00021ab303080, Zm00021ab341850

Identifier: PWY-5826
Pathway class: Toxin Biosynthesis
Expected taxonomic range: Embryophyta
Expected taxonomic range: Embryophyta
References: PMID 13144762, 16099087, 15721943

Summary (from the reference record of this pathway):
Hypoglycin A and hypoglycin B were originally identified as bioactive compounds in the ackee plant (Blighia sapida) [PMID 13144762]. These plants produce ackee fruit, the national fruit of Jamaica. Although this fruit is safe to eat when ripe, ingestion of the unripe fruit may contribute to a suite of symptoms known as "vomiting disease" that can even cause death in extreme cases [PMID 16099087]. Hypoglycin A appears to be a primary causative agent; it is present in the portion of the fruit that is consumed (the arillus), but its levels drop more than 10-fold during the ripening process. When hypoglycin A is ingested by an animal, it is converted to methylene-cyclopropyl-acetyl-coenzyme A, which can irreversibly bind to flavin-adenine-dinucleotide and interfere with the complete beta-oxidation of fatty acids [PMID 16099087]. Although enzymatic activities have been detected in ackee plants for the final two steps of the hypoglycin biosynthetic pathway, many of the steps are hypothetical and await further characterization. Some general evidence for this pathway is provided by radiotracer studies. For instance, radio-labeled threonine can be incorporated in hypoglycin A. Radio-labeled methionine can also be incorporated, but, it is hypothesized to act as the methyl donor to 2-oxobutanoate. In addition, incorporation of radiolabeled acetate into hypoglycin A is predicted to occur through the conversion of acetate to acetyl-CoA. Acetyl-CoA is then hypothesized to react with 2-oxohexa-4,5-cyclopropyl-5-enoate. Additional enzymatic assays using ackee protein extracts suggest the presence of an enzyme capable of performing this reaction to produce 3-hydroxy-3-carboxy-4,5-cyclopropylhex-5-enoate, but the precursor compound could not be isolated for in vitro assays. In general, most of the intermediates in this proposed pathway have not been isolated, and the steps in the pathway from 3-hydroxy-3-carboxy-4,5-cyclopropylhex-5-enoate to beta-methylenecyclopropyl pyruvate are only suggested by analogy to the leucine biosynthetic pathway [PMID 13978769]. A study in the related species, Billia hippocastanum led to the hypothesis that MCPG could also be used as a precursor for hypoglycin, but this has not been studied in ackee plants. Production of hypoglycin A and B occurs in a number of other plants, including Billia hippocastanum and several species in the genus Acer, including sycamore (Acer pseudoplatanus). Studying the biosynthesis of these compounds may have more widespread importance because hypoglycin A and B are part of a larger family of oligopeptide and other amino acid derivatives produced in plants. For example, γ-glutamyl peptides similar to hypoglycin B serve as precursors for a number of flavor compounds in onion, and a γ-glutamyltranspeptidase has been identified in this species [PMID 15721943]. There may be considerable opportunities for the identification of common compounds and similar enzymes found by simultaneous study of these related pathways.
